Organism: Desulfobacca acetoxidans DSM 11109. Proteins placed by automatic annotation (unreviewed entries).

Sub-pathway: FMN from riboflavin (ATP route)
Step 1 of 1: riboflavin kinase (EC 2.7.1.26); FAD synthase (EC 2.7.7.2). Genes: Desac_2284 (F2NFI9)
  riboflavin + ATP = FMN + ADP + H(+) [RHEA:14357]
  FMN + ATP + H(+) = FAD + diphosphate [RHEA:17237]

Pathway: FMN biosynthesis (cofactor biosynthesis) in Desulfobacca acetoxidans DSM 11109.
